Organism: Flavobacterium degerlachei. Proteins placed by automatic annotation (unreviewed entries).

Sub-pathway: UDP-alpha-D-glucuronate from UDP-alpha-D-glucose
Step 1 of 1: UDP-glucose 6-dehydrogenase (EC 1.1.1.22). Genes: SAMN05444338_104106 (A0A1H2VKM9)
  UDP-alpha-D-glucose + 2 NAD(+) + H2O = UDP-alpha-D-glucuronate + 2 NADH + 3 H(+) [RHEA:23596]

Pathway: UDP-alpha-D-glucuronate biosynthesis (nucleotide-sugar biosynthesis) in Flavobacterium degerlachei.
